Riboflavin metabolism - Vibrio fluvialis
KEGG pathway vfl00740
Organism: Vibrio fluvialis (Prokaryotes > Bacteria > other Gammaproteobacteria > Vibrio)
Derived from the reference map by orthology, which does not show that the pathway is active here.
Only part of this genome's gene assignments is listed here.
Class: Metabolism > Metabolism of cofactors and vitamins

Riboflavin biosynthesis, plants and bacteria, GTP => riboflavin/FMN/FAD (module M00125, complete in this genome):
Step 1: GTP => 2,5-Diamino-6-(5-phospho-D-ribosylamino)pyrimidin-4(3H)-one. GTP + 4 H2O <=> Formate + 2,5-Diamino-6-(5-phospho-D-ribosylamino)pyrimidin-4(3H)-one + 2 Orthophosphate (R00425, EC 3.5.4.25). Catalysed by GTP cyclohydrolase II: AL536_12745; 3,4-dihydroxy 2-butanone 4-phosphate synthase / GTP cyclohydrolase II: ribB (AL536_09090).
Step 2: 2,5-Diamino-6-(5-phospho-D-ribosylamino)pyrimidin-4(3H)-one => 5-Amino-6-(5'-phosphoribosylamino)uracil. 2,5-Diamino-6-(5-phospho-D-ribosylamino)pyrimidin-4(3H)-one + H2O <=> 5-Amino-6-(5'-phosphoribosylamino)uracil + Ammonia (R03459, EC 3.5.4.26). Catalysed by diaminohydroxyphosphoribosylaminopyrimidine deaminase / 5-amino-6-(5-phosphoribosylamino)uracil reductase: ribD (AL536_09080).
Step 3: 5-Amino-6-(5'-phosphoribosylamino)uracil => 5-Amino-6-(5'-phospho-D-ribitylamino)uracil. 5-Amino-6-(5'-phospho-D-ribitylamino)uracil + NADP+ <=> 5-Amino-6-(5'-phosphoribosylamino)uracil + NADPH + H+ (R03458, EC 1.1.1.193). Catalysed by diaminohydroxyphosphoribosylaminopyrimidine deaminase / 5-amino-6-(5-phosphoribosylamino)uracil reductase: ribD.
Step 4: 5-Amino-6-(5'-phospho-D-ribitylamino)uracil => 5-Amino-6-(1-D-ribitylamino)uracil. 5-Amino-6-(5'-phospho-D-ribitylamino)uracil + H2O <=> 5-Amino-6-(1-D-ribitylamino)uracil + Orthophosphate (R07280, EC 3.1.3.104). Catalysed by FMN hydrolase / 5-amino-6-(5-phospho-D-ribitylamino)uracil phosphatase: AL536_04515, AL536_20790.
Step 5: New starting compound: D-Ribulose 5-phosphate => L-3,4-Dihydroxybutan-2-one 4-phosphate. D-Ribulose 5-phosphate <=> L-3,4-Dihydroxybutan-2-one 4-phosphate + Formate (R07281, EC 4.1.99.12). Catalysed by 3,4-dihydroxy 2-butanone 4-phosphate synthase: AL536_00035; 3,4-dihydroxy 2-butanone 4-phosphate synthase / GTP cyclohydrolase II: ribB.
Step 6: 5-Amino-6-(1-D-ribitylamino)uracil + L-3,4-Dihydroxybutan-2-one 4-phosphate => 6,7-Dimethyl-8-(D-ribityl)lumazine. 5-Amino-6-(1-D-ribitylamino)uracil + L-3,4-Dihydroxybutan-2-one 4-phosphate <=> 6,7-Dimethyl-8-(D-ribityl)lumazine + 2 H2O + Orthophosphate (R04457, EC 2.5.1.78). Catalysed by 6,7-dimethyl-8-ribityllumazine synthase: AL536_09095.
Step 7: 6,7-Dimethyl-8-(D-ribityl)lumazine => Riboflavin. 2 6,7-Dimethyl-8-(D-ribityl)lumazine <=> Riboflavin + 5-Amino-6-(1-D-ribitylamino)uracil (R00066, EC 2.5.1.9). Catalysed by riboflavin synthase: AL536_09085, AL536_13265.
Step 8: Riboflavin => FMN. ATP + Riboflavin <=> ADP + FMN (R00549, EC 2.7.1.26). Catalysed by riboflavin kinase / FMN adenylyltransferase: AL536_08685.
Step 9: FMN => FAD. ATP + FMN <=> Diphosphate + FAD (R00161, EC 2.7.7.2). Catalysed by riboflavin kinase / FMN adenylyltransferase: AL536_08685.

Further reactions:
  FMN => Riboflavin. FMN + H2O <=> Riboflavin + Orthophosphate (R00548, EC 3.1.3.102). Catalysed by FMN hydrolase / 5-amino-6-(5-phospho-D-ribitylamino)uracil phosphatase: AL536_04515, AL536_20790.
  Riboflavin => Reduced riboflavin. Reduced riboflavin + NADP+ <=> Riboflavin + NADPH + H+ (R05707, EC 1.5.1.41). Catalysed by NAD(P)H-flavin reductase: AL536_19375.
  FMN => Reduced FMN. Reduced FMN + NAD+ <=> FMN + NADH + H+ (R05705, EC 1.5.1.41). Catalysed by NAD(P)H-flavin reductase: AL536_19375.
  Dimethylallyl phosphate + Reduced FMN => Prenylated FMNH2. Dimethylallyl phosphate + Reduced FMN <=> Prenylated FMNH2 + Orthophosphate (R11225, EC 2.5.1.129). Catalysed by flavin prenyltransferase: AL536_22260.
  FMN => Reduced FMN. Reduced FMN + NADP+ <=> FMN + NADPH + H+ (R05706, EC 1.5.1.38). Catalysed by FMN reductase (NADPH): AL536_08900.
  Riboflavin => Reduced riboflavin. Reduced riboflavin + NAD+ <=> Riboflavin + NADH + H+ (R09750, EC 1.5.1.41). Catalysed by NAD(P)H-flavin reductase: AL536_19375.
  Dimethylallyl diphosphate => Dimethylallyl phosphate. Dimethylallyl diphosphate + H2O <=> Dimethylallyl phosphate + Orthophosphate (R12896, EC 3.6.1.-). Catalysed by ADP-ribose diphosphatase: AL536_02015, AL536_08105.
  Prenol => Dimethylallyl phosphate. Prenol + ATP <=> Dimethylallyl phosphate + ADP (R12897, EC 2.7.1.-). Catalysed by hydroxyethylthiazole kinase: AL536_11525.

Modules complete in this genome:
  Riboflavin biosynthesis, plants and bacteria, GTP => riboflavin/FMN/FAD (M00125)
